MapMan bin: Cytoskeleton organisation > plastid movement
Species: Carpinus fangiana
Database: MapMan bin assignment (PLAZA 5.0)
Identifier: 20.5
Parent bin: Cytoskeleton organisation
Child terms with annotated genes: Cytoskeleton organisation > plastid movement > motility factor (CHUP) (1); Cytoskeleton organisation > plastid movement > accessory motility factor (KAC) (1); Cytoskeleton organisation > plastid movement > actin filament-bundling factor (THRUMIN) (1); Cytoskeleton organisation > plastid movement > actin stability factor (PMI1) (1); Cytoskeleton organisation > plastid movement > actin stability co-factor (PMIR) (1); Cytoskeleton organisation > plastid movement > actin filament reorganisation factor (JAC1) (1); Cytoskeleton organisation > plastid movement > WEB1-PMI2 actin filament reorganisation complex (1)

Cytoskeleton organisation > plastid movement > motility factor (CHUP) (1):
- Cfa018643

Cytoskeleton organisation > plastid movement > accessory motility factor (KAC) (1):
Cfa006890

Cytoskeleton organisation > plastid movement > actin filament-bundling factor (THRUMIN) (1):
Cfa011980

Cytoskeleton organisation > plastid movement > actin stability factor (PMI1) (1):
- Cfa014128

Cytoskeleton organisation > plastid movement > actin stability co-factor (PMIR) (1):
Cfa003040

Cytoskeleton organisation > plastid movement > actin filament reorganisation factor (JAC1) (1):
Cfa018430

Cytoskeleton organisation > plastid movement > WEB1-PMI2 actin filament reorganisation complex (1):
Cfa007892
